Organism: Solanum tuberosum
Source: MapMan bin assignment (Mercator4 v7, UniTato)

Genes assigned to this bin (1):
- Soltu.DM.04G018320

MapMan bin: Protein homeostasis > proteolysis > serine peptidase activities > Rhomboid-type protease activities > Rhomboid-type serine peptidase *(RBL19)
Identifier: 19.3.2.6.8
Parent bin: Protein homeostasis > proteolysis > serine peptidase activities > Rhomboid-type protease activities
